EMBL GEMs Gordonia amarae NBRC 15530: Glycolysis / Gluconeogenesis
Organism: Gordonia amarae NBRC 15530
23 reactions and 30 genes.
The model file names no subsystems; reactions are grouped by the subsystem or pathway that their identifiers have in BiGG, VMH, KEGG or MetaCyc, so a group may be only a fragment of its pathway.

reaction | equation | compartment | EC | gene rule | PMID
ALCD2y: Alcohol dehydrogenase (ethanol, NADP) | Ethanol + NADP+ <-> Acetaldehyde + H+ + NADPH | cytosol | 1.1.1.1, 1.1.1.184, 1.1.1.2 | WP_005192330.1 | -
ENO: Enolase | D-Glycerate 2-phosphate <-> H2O + Phosphoenolpyruvate | cytosol | 4.2.1.11 | WP_005186169.1 | -
PYK: Pyruvate kinase | ADP + H+ + Phosphoenolpyruvate -> ATP + Pyruvate | cytosol | 2.7.1.40 | WP_040515398.1 | -
LDH_L: L-lactate dehydrogenase | L-Lactate + NAD+ <-> H+ + NADH + Pyruvate | cytosol | 1.1.1.27 | WP_005188088.1 or WP_005193569.1 | -
PDH: Pyruvate dehydrogenase | CoA + NAD+ + Pyruvate -> Acetyl-CoA + CO2 + NADH | cytosol | 2.3.1.12 | WP_005185449.1 and WP_005186996.1 and WP_083836931.1 | -
PPS: Phosphoenolpyruvate synthase | ATP + H2O + Pyruvate -> AMP + 2 H+ + Phosphoenolpyruvate + Phosphate | cytosol | 2.7.9.2 | WP_005182497.1 or WP_005191640.1 or WP_040514116.1 | -
GCCc: Glycine-cleavage complex | NAD+ + Dihydrolipolprotein -> H+ + NADH + Lipoylprotein | cytosol | 1.8.1.4 | - | -
PEPCK_re: PEPCK re | GTP + Oxaloacetate -> CO2 + GDP + Phosphoenolpyruvate | cytosol | 4.1.1.32 | WP_005185502.1 | -
PGM: Phosphoglycerate mutase | D-Glycerate 2-phosphate <-> 3-Phospho-D-glycerate | cytosol | 5.4.2.12 | WP_005183783.1 or WP_005187111.1 or WP_005191510.1 | -
PGK: Phosphoglycerate kinase | 3-Phospho-D-glycerate + ATP <-> 3-Phospho-D-glyceroyl phosphate + ADP | cytosol | 2.7.2.3 | WP_040513944.1 | -
GAPD: Glyceraldehyde-3-phosphate dehydrogenase | Glyceraldehyde 3-phosphate + NAD+ + Phosphate <-> 3-Phospho-D-glyceroyl phosphate + H+ + NADH | cytosol | 1.2.1.59 | WP_005181207.1 | -
FBA: Fructose-bisphosphate aldolase | D-Fructose 1,6-bisphosphate <-> Dihydroxyacetone phosphate + Glyceraldehyde 3-phosphate | cytosol | 4.1.2.13 | WP_005181082.1 or WP_005182805.1 | -
TPI: Triose-phosphate isomerase | Dihydroxyacetone phosphate <-> Glyceraldehyde 3-phosphate | cytosol | 5.3.1.1 | WP_005181202.1 | -
FBP: Fructose-bisphosphatase | D-Fructose 1,6-bisphosphate + H2O -> D-Fructose 6-phosphate + Phosphate | cytosol | 3.1.3.11 | WP_005185965.1 | -
PFK: Phosphofructokinase | ATP + D-Fructose 6-phosphate -> ADP + D-Fructose 1,6-bisphosphate + H+ | cytosol | 2.7.1.11 | WP_005182546.1 and WP_005184165.1 | -
PGI: Glucose-6-phosphate isomerase | D-Glucose 6-phosphate <-> D-Fructose 6-phosphate | cytosol | 5.3.1.9 | WP_005189565.1 | -
G6PP: Glucose-6-phosphate phosphatase | D-Glucose 6-phosphate + H2O -> D-Glucose + Phosphate | cytosol | 3.1.3.9 | WP_005183579.1 | -
HEX1: Hexokinase (D-glucose:ATP) | ATP + D-Glucose -> ADP + D-Glucose 6-phosphate + H+ | cytosol | 2.7.1.2 | WP_005186898.1 | -
GLBRAN2: 1,4-alpha-glucan branching enzyme (glycogen -> bglycogen) | Glycogen -> Branching glycogen | cytosol | 2.4.1.18 | WP_005192650.1 | -
GLDBRAN2: Glycogen debranching enzyme (bglycogen -> glycogen) | Branching glycogen -> Glycogen | cytosol | 2.4.1.18 | WP_005186763.1 | -
GLCP: Glycogen phosphorylase | Glycogen + Phosphate -> D-Glucose 1-phosphate | cytosol | - | WP_005192650.1 or WP_050942549.1 | -
GLGC: Glucose-1-phosphate adenylyltransferase | ATP + D-Glucose 1-phosphate + H+ -> ADPglucose + Diphosphate | cytosol | 2.7.7.27 | WP_040515934.1 | -
GLCS1: Glycogen synthase (ADPGlc) | ADPglucose -> ADP + Glycogen + H+ | cytosol | 2.4.1.21 | - | -

Genes: WP_005192330.1, WP_005186169.1, WP_005181082.1, WP_005182805.1, WP_005185965.1, WP_005183579.1, WP_005181207.1, WP_005192650.1, WP_050942549.1, WP_005186763.1, WP_040515934.1, WP_005186898.1, WP_005188088.1, WP_005193569.1, WP_005185449.1, WP_005186996.1, WP_083836931.1, WP_005185502.1, WP_005182546.1, WP_005184165.1, WP_005189565.1, WP_040513944.1, WP_005183783.1, WP_005187111.1, WP_005191510.1, WP_005182497.1, WP_005191640.1, WP_040514116.1, WP_040515398.1, WP_005181202.1